Organism: Ochrobactrum soli. Proteins placed by automatic annotation (unreviewed entries).

Sub-pathway: L-valine from pyruvate
Step 1 of 4: acetolactate synthase (EC 2.2.1.6). Genes: ilvN (HKX02_13775, A0A2P9HNT6), HKX02_13770 (A0A849KNR7)
  2 pyruvate + H(+) = (2S)-2-acetolactate + CO2 [RHEA:25249]
Step 2 of 4: ketol-acid reductoisomerase (NADP(+)) (EC 1.1.1.86); ketol-acid reductoisomerase [NAD(P)(+)] (EC 1.1.1.383). Genes: ilvC (HKX02_13815, A0A849KVZ7)
  (2R)-2,3-dihydroxy-3-methylbutanoate + NADP(+) = (2S)-2-acetolactate + NADPH + H(+) [RHEA:22068]
  (2R,3R)-2,3-dihydroxy-3-methylpentanoate + NADP(+) = (S)-2-ethyl-2-hydroxy-3-oxobutanoate + NADPH + H(+) [RHEA:13493]
Step 3 of 4: dihydroxy-acid dehydratase (EC 4.2.1.9). Genes: ilvD (HKX02_01895, A0A849KMA2)
  (2R,3R)-2,3-dihydroxy-3-methylpentanoate = (S)-3-methyl-2-oxopentanoate + H2O [RHEA:27694]
  (2R)-2,3-dihydroxy-3-methylbutanoate = 3-methyl-2-oxobutanoate + H2O [RHEA:24809]
Step 4 of 4: branched-chain-amino-acid transaminase (EC 2.6.1.42). Genes: ilvE (HKX02_16370, A0A849KPZ9)
  L-valine + 2-oxoglutarate = 3-methyl-2-oxobutanoate + L-glutamate [RHEA:24813]
  L-isoleucine + 2-oxoglutarate = (S)-3-methyl-2-oxopentanoate + L-glutamate [RHEA:24801]
  L-leucine + 2-oxoglutarate = 4-methyl-2-oxopentanoate + L-glutamate [RHEA:18321]

Pathway: L-valine biosynthesis (amino-acid biosynthesis) in Ochrobactrum soli.
